# Redox homeostasis > ascorbate-based redox regulation

Organism: Solanum lycopersicum
Source: MapMan bin assignment (MapMan store resource 539)

Redox homeostasis > ascorbate-based redox regulation > cytosolic ascorbate peroxidase (APX) (3):
APX1 APX2 LOC101258987

Redox homeostasis > ascorbate-based redox regulation > peroxisomal/microsomal ascorbate peroxidase (APX) (2):
- LOC101264261 (L-ascorbate peroxidase 3, peroxisomal)
- LOC101264583 (L-ascorbate peroxidase 5)

Redox homeostasis > ascorbate-based redox regulation > plastidial ascorbate peroxidase (APX) (2):
APX6, Solyc06g060260

Redox homeostasis > ascorbate-based redox regulation > monodehydroascorbate reductase (MDAR) (3):
MDHAR, AFRR, LOC101253550

Redox homeostasis > ascorbate-based redox regulation > dehydroascorbate reductase (DHAR) (7):
- LOC101254215 (glutathione S-transferase DHAR2-like)
- Solyc11g039930
- Solyc04g064470
- DHAR2 (dehydroascorbate reductase)
- Solyc09g056180
- Solyc05g013950
- DHAR1 (dehydroascorbate reductase 1)

Redox homeostasis > ascorbate-based redox regulation > glutathione reductase (GR) (2):
- GR (glutathione reductase, chloroplastic)
- GR1 (glutathione reductase)

Redox homeostasis > ascorbate-based redox regulation > cyt-b561 electron shuttle hemoprotein (CYBASC) (5):
LOC101249610 LOC101256550 LOC101259568 LOC101259871 LOC104647295

Redox homeostasis > ascorbate-based redox regulation > ascorbate metabolism (26):
- IMP3 (myo-inositol monophosphatase 3)
- Solyc08g076550
- Solyc02g086090
- LOC101254135 (L-galactose dehydrogenase)
- LOC101267428 (phosphomannomutase)
- GME1 (GDP-mannose 3',5'-epimerase)
- LOC101265246 (mannose-6-phosphate isomerase 1-like)
- GGP1 (GDP-L-galactose phosphorylase 1)
- LOC101248982 (mannose-1-phosphate guanylyltransferase 1)
- PMM (phosphomannomutase)
- IMP2 (myo-inositol monophosphatase 2)
- LOC101263257 (ascorbate transporter, chloroplastic)
- LOC101258916 (L-ascorbate oxidase)
- GGP2 (GDP-L-galactose phosphorylase)
- AO (ascorbate oxidase)
- LOC101266861 (sodium-dependent phosphate transport protein 1, chloroplastic)
- LOC101264724 (phosphomannomutase-like)
- LOC101257102 (mannose-1-phosphate guanylyltransferase 1-like)
- GMP (GDP-mannose pyrophosphorylase)
- IMP1 (myo-inositol monophosphatase 1)
- LOC101256030 (probable L-gulonolactone oxidase 6)
- LOC101253411 (L-ascorbate oxidase-like)
- gldh (L-galactono-1,4-lactone dehydrogenase)
- LOC101261840 (L-gulonolactone oxidase 3)
- GME2 (GDP-mannose 3',5'-epimerase)
- LOC101256451 (mannose-6-phosphate isomerase 1-like)

Identifier: 10.5
Parent bin: Redox homeostasis
Child terms with annotated genes: Redox homeostasis > ascorbate-based redox regulation > cytosolic ascorbate peroxidase (APX) (3); Redox homeostasis > ascorbate-based redox regulation > peroxisomal/microsomal ascorbate peroxidase (APX) (2); Redox homeostasis > ascorbate-based redox regulation > plastidial ascorbate peroxidase (APX) (2); Redox homeostasis > ascorbate-based redox regulation > monodehydroascorbate reductase (MDAR) (3); Redox homeostasis > ascorbate-based redox regulation > dehydroascorbate reductase (DHAR) (7); Redox homeostasis > ascorbate-based redox regulation > glutathione reductase (GR) (2); Redox homeostasis > ascorbate-based redox regulation > cyt-b561 electron shuttle hemoprotein (CYBASC) (5); Redox homeostasis > ascorbate-based redox regulation > ascorbate metabolism (26)
